A KEGG organism pathway
Organism: Anopheles nili (Eukaryotes > Animals > Insects > Diptera)
Derived from the reference map by orthology, which does not show that the pathway is active here.
Only part of this genome's gene assignments is listed here.

[Reactions]
  Imidazole-4-acetaldehyde => Imidazole-4-acetate. Imidazole-4-acetaldehyde + NAD+ + H2O <=> Imidazole-4-acetate + NADH + H+ (R04065, EC 1.2.1.3). Catalysed by aldehyde dehydrogenase (NAD+): Aldh (128720977); aldehyde dehydrogenase family 7 member A1: Aldh7A1 (128729241).
  Carnosine => L-Histidine. Carnosine + H2O <=> beta-Alanine + L-Histidine (R01166, EC 3.4.13.18). Catalysed by cytosolic nonspecific dipeptidase: Cndp2 (128727613).
  Carnosine => beta-Alanyl-N(pi)-methyl-L-histidine. S-Adenosyl-L-methionine + Carnosine <=> S-Adenosyl-L-homocysteine + beta-Alanyl-N(pi)-methyl-L-histidine (R02144, EC 2.1.1.22). Catalysed by carnosine N-methyltransferase: 128724740.

This pathway is Histidine metabolism - Anopheles nili.
KEGG pathway anil00340
Class: Metabolism > Amino acid metabolism
